Organism: Euzebya pacifica DY32-46, genome GCF_003344865.1 (Actinomycetota); 8 of 11 orthologous groups of one pathway present.

- Gdh, Glucose 1-dehydrogenase (COG1063; EC 1.1.1.47): DVS28_RS00290 (WP_114589666.1, 346 aa), DVS28_RS09610 (WP_114591247.1, 370 aa), DVS28_RS09740 (WP_114591270.1, 366 aa), DVS28_RS11960 (WP_114591658.1, 338 aa), DVS28_RS18530 (WP_114592786.1, 379 aa), DVS28_RS19555 (WP_114592968.1, 393 aa), DVS28_RS22925 (WP_114593529.1, 345 aa)
  (1) D-glucose + NADP(+) = D-glucono-1,5-lactone + NADPH + H(+). (2) D-glucose + NAD(+) = D-glucono-1,5-lactone + NADH + H(+)
- Gld, Glucose 1-dehydrogenase (COG2303; EC 1.1.5.9): DVS28_RS02475 (WP_114590046.1, 522 aa), DVS28_RS09035 (WP_174236197.1, 571 aa)
  a quinone + D-glucose = D-glucono-1,5-lactone + a quinol
- GntF, Gluconate kinase (COG1070; EC 2.7.1.12): DVS28_RS03205 (WP_216826360.1, 475 aa), DVS28_RS15365 (WP_114592239.1, 491 aa)
  D-gluconate + ATP = 6-phospho-D-gluconate + ADP + H(+)
- Gad, Gluconate dehydratase (COG4948; EC 4.2.1.39): DVS28_RS07475 (WP_114590906.1, 372 aa), DVS28_RS21325 (WP_114593263.1, 381 aa), DVS28_RS22585 (WP_216826231.1, 322 aa)
  D-gluconate = 2-dehydro-3-deoxy-D-gluconate + H2O
- CutA, Glyceraldehyde dehydrogenase large chain (COG1529; EC 1.2.99.8): DVS28_RS11790 (WP_114591625.1, 792 aa), DVS28_RS17835 (WP_114592669.1, 790 aa)
  D-glyceraldehyde + A + H2O = (R)-glycerate + AH2 + H(+)
- CutB, Glyceraldehyde dehydrogenase medium chain (COG1319; EC 1.2.99.8): DVS28_RS11795 (WP_114591626.1, 283 aa), DVS28_RS17825 (WP_216826124.1, 279 aa)
  D-glyceraldehyde + A + H2O = (R)-glycerate + AH2 + H(+)
- CutC, Glyceraldehyde dehydrogenase small chain (COG2080; EC 1.2.99.8): DVS28_RS11785 (WP_114591624.1, 166 aa), DVS28_RS17830 (WP_114592668.1, 173 aa)
  D-glyceraldehyde + A + H2O = (R)-glycerate + AH2 + H(+)
- GarK, Glycerate 2-kinase (COG1929; EC 2.7.1.165): DVS28_RS11255 (WP_114591531.1, 360 aa)
  (R)-glycerate + ATP = (2R)-2-phosphoglycerate + ADP + H(+)
Not found in this genome: Gnl (COG3386), GntK (COG3265), GckA (COG2379)

Pathway or system: Non-phosphorylated Entner-Doudoroff pathway.
